Organism: Entomobacter blattae. Proteins placed by automatic annotation (unreviewed entries).

Sub-pathway: L-isoleucine from 2-oxobutanoate
Step 1 of 4: acetolactate synthase (EC 2.2.1.6). Genes: ilvI (JGUZn3_11330, A0A7H1NRF0), ilvH (JGUZn3_11340, A0A7H1NRF1)
  2 pyruvate + H(+) = (2S)-2-acetolactate + CO2 [RHEA:25249]
Step 2 of 4: ketol-acid reductoisomerase (NADP(+)) (EC 1.1.1.86); ketol-acid reductoisomerase [NAD(P)(+)] (EC 1.1.1.383). Genes: ilvC (JGUZn3_11350, A0A7H1NRF2)
  (2R)-2,3-dihydroxy-3-methylbutanoate + NADP(+) = (2S)-2-acetolactate + NADPH + H(+) [RHEA:22068]
  (2R,3R)-2,3-dihydroxy-3-methylpentanoate + NADP(+) = (S)-2-ethyl-2-hydroxy-3-oxobutanoate + NADPH + H(+) [RHEA:13493]
Step 3 of 4: dihydroxy-acid dehydratase (EC 4.2.1.9). Genes: ilvD (JGUZn3_17390, A0A7H1NT47)
  (2R,3R)-2,3-dihydroxy-3-methylpentanoate = (S)-3-methyl-2-oxopentanoate + H2O [RHEA:27694]
  (2R)-2,3-dihydroxy-3-methylbutanoate = 3-methyl-2-oxobutanoate + H2O [RHEA:24809]
Step 4 of 4: branched-chain-amino-acid transaminase (EC 2.6.1.42). Genes: ilvE (JGUZn3_01770, A0A7H1NNT2)
  L-isoleucine + 2-oxoglutarate = (S)-3-methyl-2-oxopentanoate + L-glutamate [RHEA:24801]
  L-leucine + 2-oxoglutarate = 4-methyl-2-oxopentanoate + L-glutamate [RHEA:18321]
  L-valine + 2-oxoglutarate = 3-methyl-2-oxobutanoate + L-glutamate [RHEA:24813]

Pathway: L-isoleucine biosynthesis (amino-acid biosynthesis) in Entomobacter blattae.
